EMBL GEMs Herbidospora sakaeratensis NBRC 102641: Histidine metabolism
Organism: Herbidospora sakaeratensis NBRC 102641
16 reactions and 21 genes.
The model file names no subsystems; reactions are grouped by the subsystem or pathway that their identifiers have in BiGG, VMH, KEGG or MetaCyc, so a group may be only a fragment of its pathway.

reaction | equation | compartment | EC | gene rule | PMID
ALLTAHr: Allantoate amidinohydrolase  reversible | Allantoate + H2O <=> (-)-Ureidoglycolate + Urea | cytosol | 3.5.3.4 | WP_062342557.1 | -
PRPPS: Phosphoribosylpyrophosphate synthetase | ATP + Alpha-D-Ribose 5-phosphate <=> AMP + H+ + 5-Phospho-alpha-D-ribose 1-diphosphate | cytosol | 2.7.6.1 | WP_062338888.1 | -
ATPPRT: ATP phosphoribosyltransferase | ATP + 5-Phospho-alpha-D-ribose 1-diphosphate => Diphosphate + 1-(5-Phosphoribosyl)-ATP | cytosol | 2.4.2.17 | WP_062340353.1 | -
PRATPP: Phosphoribosyl-ATP pyrophosphatase | H2O + 1-(5-Phosphoribosyl)-ATP => H+ + Diphosphate + 1-(5-Phosphoribosyl)-AMP | cytosol | 3.6.1.31 | WP_062340354.1 | -
PRAMPC: Phosphoribosyl-AMP cyclohydrolase | H2O + 1-(5-Phosphoribosyl)-AMP => 1-(5-Phosphoribosyl)-5-[(5-phosphoribosylamino)methylideneamino]imidazole-4-carboxamide | cytosol | 3.5.4.19 | WP_062330155.1 | -
PRMICI: 1-(5-phosphoribosyl)-5-[(5-phosphoribosylamino)methylideneamino)imidazole-4-carboxamide isomerase | 1-(5-Phosphoribosyl)-5-[(5-phosphoribosylamino)methylideneamino]imidazole-4-carboxamide <=> 5-[(5-phospho-1-deoxyribulos-1-ylamino)methylideneamino]-1-(5-phosphoribosyl)imidazole-4-carboxamide | cytosol | 5.3.1.16 | WP_062330129.1 | -
IG3PS: Imidazole-glycerol-3-phosphate synthase | L-Glutamine + 5-[(5-phospho-1-deoxyribulos-1-ylamino)methylideneamino]-1-(5-phosphoribosyl)imidazole-4-carboxamide => 5-Amino-1-(5-Phospho-D-ribosyl)imidazole-4-carboxamide + D-erythro-1-(Imidazol-4-yl)glycerol 3-phosphate + L-Glutamate + H+ | cytosol | 4.1.3.- | WP_062330133.1 | -
IGPDH: Imidazoleglycerol-phosphate dehydratase | D-erythro-1-(Imidazol-4-yl)glycerol 3-phosphate => H2O + 3-(Imidazol-4-yl)-2-oxopropyl phosphate | cytosol | 4.2.1.19 | WP_062330125.1 | -
HSTPT: Histidinol-phosphate transaminase | L-Glutamate + 3-(Imidazol-4-yl)-2-oxopropyl phosphate => 2-Oxoglutarate + L-Histidinol phosphate | cytosol | 2.6.1.9 | WP_062330122.1 or WP_062330518.1 or WP_062341057.1 or WP_062342276.1 | -
HISTP: Histidinol-phosphatase | H2O + L-Histidinol phosphate => L-Histidinol + Phosphate | cytosol | 3.1.3.15 | WP_083974678.1 | -
HISTD: Histidinol dehydrogenase | H2O + L-Histidinol + 2 Nicotinamide adenine dinucleotide => 3 H+ + L-Histidine + 2 Nicotinamide adenine dinucleotide - reduced | cytosol | 1.1.1.23 | WP_062330120.1 | -
HISDr: Histidase r | L-Histidine => Ammonium + Urocanate | cytosol | 4.3.1.3 | WP_062335218.1 or WP_062339627.1 or WP_062341475.1 | -
URCN: Urocanase | H2O + Urocanate => 4-Imidazolone-5-propanoate | cytosol | 4.2.1.49 | WP_062336026.1 | -
IZPN: Imidazolonepropionase | H2O + 4-Imidazolone-5-propanoate => H+ + N-Formimidoyl-L-glutamate | cytosol | 3.5.2.7 | WP_030450768.1 or WP_062336042.1 | -
FORGLUIH | 2 H+ + H2O + N-Formimidoyl-L-glutamate => Ammonia + N-Formyl-L-glutamate | cytosol | 3.5.3.13 | WP_062336040.1 | -
NFORGLUAH: N-Formyl-L-glutamate amidohydrolase | H2O + N-Formyl-L-glutamate => Formate + L-Glutamate + 2 H+ | cytosol | 3.5.1.68 | - | -